Pyruvate metabolism - Cheilinus undulatus (humphead wrasse)
KEGG pathway cud00620
Organism: Cheilinus undulatus (humphead wrasse) (Eukaryotes > Animals > Fishes > other Teleostei)
Derived from the reference map by orthology, which does not show that the pathway is active here.
Class: Metabolism > Carbohydrate metabolism

## Pyruvate oxidation, pyruvate => acetyl-CoA (module M00307, complete in this genome)
1) Pyruvate + Thiamin diphosphate => 2-(alpha-Hydroxyethyl)thiamine diphosphate. Pyruvate + Thiamin diphosphate <=> 2-(alpha-Hydroxyethyl)thiamine diphosphate + CO2 (R00014, EC 1.2.4.1). Catalysed by pyruvate dehydrogenase E1 component subunit alpha: pdha1a (121518884), pdha1b (121527142); pyruvate dehydrogenase E1 component subunit beta: pdhb (121507280).
2) 2-(alpha-Hydroxyethyl)thiamine diphosphate + Enzyme N6-(lipoyl)lysine <=> [Dihydrolipoyllysine-residue acetyltransferase] S-acetyldihydrolipoyllysine + Thiamin diphosphate (R03270, EC 1.2.4.1). Catalysed by pyruvate dehydrogenase E1 component subunit alpha: pdha1a, pdha1b; pyruvate dehydrogenase E1 component subunit beta: pdhb.
3) [Dihydrolipoyllysine-residue acetyltransferase] S-acetyldihydrolipoyllysine <=> Acetyl-CoA + Enzyme N6-(dihydrolipoyl)lysine. Acetyl-CoA + Enzyme N6-(dihydrolipoyl)lysine <=> CoA + [Dihydrolipoyllysine-residue acetyltransferase] S-acetyldihydrolipoyllysine (R02569, EC 2.3.1.12). Catalysed by pyruvate dehydrogenase E2 component (dihydrolipoyllysine-residue acetyltransferase): dlat (121519151).
  Alternative to steps 1-3: Pyruvate => Acetyl-CoA. Pyruvate + CoA + NAD+ <=> Acetyl-CoA + CO2 + NADH + H+ (R00209, EC 1.2.1.104). Catalysed by pyruvate dehydrogenase E1 component subunit alpha: pdha1a, pdha1b; pyruvate dehydrogenase E1 component subunit beta: pdhb; dihydrolipoyl dehydrogenase: dldh (121515237); pyruvate dehydrogenase E2 component (dihydrolipoyllysine-residue acetyltransferase): dlat.
4) Enzyme N6-(dihydrolipoyl)lysine <=> Enzyme N6-(lipoyl)lysine. Enzyme N6-(dihydrolipoyl)lysine + NAD+ <=> Enzyme N6-(lipoyl)lysine + NADH + H+ (R07618, EC 1.8.1.4). Catalysed by dihydrolipoyl dehydrogenase: dldh.

## Further reactions
  (S)-Malate <=> Pyruvate + CO2. (S)-Malate + NADP+ <=> Pyruvate + CO2 + NADPH + H+ (R00216, EC 1.1.1.40). Catalysed by malate dehydrogenase (oxaloacetate-decarboxylating)(NADP+): me1 (121513452), me3 (121522884).
  Oxaloacetate <=> (S)-Malate. (S)-Malate + NAD+ <=> Oxaloacetate + NADH + H+ (R00342, EC 1.1.1.37). Catalysed by malate dehydrogenase: 121508515, mdh1ab (121511355); malate dehydrogenase: mdh2 (121513319).
  Phosphoenolpyruvate => Pyruvate. ATP + Pyruvate <=> ADP + Phosphoenolpyruvate (R00200, EC 2.7.1.40). Catalysed by pyruvate kinase: pklr (121513490), 121515738, pkma (121523135).
  Acetyl phosphate => Acetate. Acetyl phosphate + H2O <=> Acetate + Orthophosphate (R00317, EC 3.6.1.7). Catalysed by acylphosphatase: 121511421.
  Acetate <=> Acetyl adenylate. ATP + Acetate <=> Diphosphate + Acetyl adenylate (R00316, EC 6.2.1.1). Catalysed by acetyl-CoA synthetase: 121511249, 121517791, acss2l (121520376), 121521098.
  Acetyl adenylate <=> Acetyl-CoA. Acetyl adenylate + CoA <=> AMP + Acetyl-CoA (R00236, EC 6.2.1.1). Catalysed by acetyl-CoA synthetase: 121511249, 121517791, acss2l, 121521098.
  Acetyl-CoA => Acetoacetyl-CoA. 2 Acetyl-CoA <=> CoA + Acetoacetyl-CoA (R00238, EC 2.3.1.9). Catalysed by acetyl-CoA C-acetyltransferase: acat1 (121518304), acat2 (121521030).
  (S)-Malate <=> Pyruvate. (S)-Malate + NAD+ <=> Pyruvate + CO2 + NADH + H+ (R00214, EC 1.1.1.38). Catalysed by malate dehydrogenase (oxaloacetate-decarboxylating): me2 (121510143).
  Pyruvate => Oxaloacetate. ATP + Pyruvate + HCO3- <=> ADP + Orthophosphate + Oxaloacetate (R00344, EC 6.4.1.1). Catalysed by pyruvate carboxylase: 121504157.
  Acetyl-CoA => Malonyl-CoA. ATP + Acetyl-CoA + HCO3- <=> ADP + Orthophosphate + Malonyl-CoA (R00742, EC 6.4.1.2). Catalysed by acetyl-CoA carboxylase / biotin carboxylase 2: acacb (121510493); acetyl-CoA carboxylase / biotin carboxylase 1: acaca (121519266).
  (R)-Lactate => Pyruvate. (R)-Lactate + 2 Ferricytochrome c <=> Pyruvate + 2 Ferrocytochrome c + 2 H+ (R00197, EC 1.1.2.4). Catalysed by D-lactate dehydrogenase (cytochrome): ldhd (121515209).
  Phosphoenolpyruvate => Pyruvate. Nucleoside triphosphate + Pyruvate <=> NDP + Phosphoenolpyruvate (R02320, EC 2.7.1.40). Catalysed by pyruvate kinase: pklr, 121515738, pkma.
  Oxaloacetate <=> Phosphoenolpyruvate. GTP + Oxaloacetate <=> GDP + Phosphoenolpyruvate + CO2 (R00431, EC 4.1.1.32). Catalysed by phosphoenolpyruvate carboxykinase (GTP): pck1 (121507522), pck2 (121527712).
  Oxaloacetate <=> Phosphoenolpyruvate. ITP + Oxaloacetate <=> IDP + Phosphoenolpyruvate + CO2 (R00726, EC 4.1.1.32). Catalysed by phosphoenolpyruvate carboxykinase (GTP): pck1, pck2.
  (S)-Malate <=> Fumarate. (S)-Malate <=> Fumarate + H2O (R01082, EC 4.2.1.2). Catalysed by fumarate hydratase, class II: fh (121512361).
  (S)-Lactate <=> Pyruvate. (S)-Lactate + NAD+ <=> Pyruvate + NADH + H+ (R00703, EC 1.1.1.27). Catalysed by L-lactate dehydrogenase: ldhba (121505455), ldha (121514428), ldhbb (121515589).
  Ethanol <=> Acetaldehyde. Ethanol + NADP+ <=> Acetaldehyde + NADPH + H+ (R00746, EC 1.1.1.2). Catalysed by alcohol dehydrogenase (NADP+): akr1a1a (121509673), akr1a1b (121511690).
  Acetaldehyde <=> Acetate. Acetaldehyde + NAD+ + H2O <=> Acetate + NADH + H+ (R00710, EC 1.2.1.3). Catalysed by aldehyde dehydrogenase (NAD+): aldh16a1 (121503448), 121513596, 121518780, 121518974, 121522990, 121527347; aldehyde dehydrogenase family 9 member A1: aldh9a1a.1 (121512793), aldh9a1b (121520033); aldehyde dehydrogenase family 7 member A1: aldh7a1 (121512782).
  Ethanol <=> Acetaldehyde. Ethanol + NAD+ <=> Acetaldehyde + NADH + H+ (R00754, EC 1.1.1.1). Catalysed by S-(hydroxymethyl)glutathione dehydrogenase / alcohol dehydrogenase: 121516459, 121516845, 121525763, 121526253, 121526472, 121526678.
  (R)-S-Lactoylglutathione => (R)-Lactate. (R)-S-Lactoylglutathione + H2O <=> Glutathione + (R)-Lactate (R01736, EC 3.1.2.6). Catalysed by hydroxyacylglutathione hydrolase: 121503593.
  (R)-Lactaldehyde <=> Methylglyoxal. (R)-Lactaldehyde + NAD+ <=> Methylglyoxal + NADH + H+ (R02527, EC 1.1.1.79). Catalysed by glyoxylate/hydroxypyruvate reductase: grhprb (121508636), grhpra (121516399).
  (R)-S-Lactoylglutathione <=> Methylglyoxal. (R)-S-Lactoylglutathione <=> Glutathione + Methylglyoxal (R02530, EC 4.4.1.5). Catalysed by lactoylglutathione lyase: 121521809, glo1 (121528424).

## Modules complete in this genome
  Pyruvate oxidation, pyruvate => acetyl-CoA (M00307)
